Organism: Davidia involucrata
Source: MapMan bin assignment (PLAZA 5.0)

Genes assigned to this bin (2):
- Dinv37526
- Dinv38826

MapMan bin: RNA processing > messenger ribonucleoparticle (mRNP) export > TREX/THO mRNP trafficking complex > mRNA export adaptor activities > UAP56-associated factor (UIEF)
Identifier: 16.10.1.2.2
Parent bin: RNA processing > messenger ribonucleoparticle (mRNP) export > TREX/THO mRNP trafficking complex > mRNA export adaptor activities
